MapMan bin: Carbohydrate metabolism > starch metabolism > biosynthesis > ISA1-ISA2 isoamylase-type starch debranching complex
Species: Magnolia biondii
Database: MapMan bin assignment (PLAZA 5.0)
Identifier: 3.2.2.6
Parent bin: Carbohydrate metabolism > starch metabolism > biosynthesis
Child terms with annotated genes: Carbohydrate metabolism > starch metabolism > biosynthesis > ISA1-ISA2 isoamylase-type starch debranching complex > component ISA1 (1); Carbohydrate metabolism > starch metabolism > biosynthesis > ISA1-ISA2 isoamylase-type starch debranching complex > component ISA2 (1)

Carbohydrate metabolism > starch metabolism > biosynthesis > ISA1-ISA2 isoamylase-type starch debranching complex > component ISA1 (1):
- MBI16_g18205_MAGBIO

Carbohydrate metabolism > starch metabolism > biosynthesis > ISA1-ISA2 isoamylase-type starch debranching complex > component ISA2 (1):
MBI17_g12003_MAGBIO
